Organism: Elizabethkingia argenteiflava. Proteins placed by automatic annotation (unreviewed entries).

Member: D-alanine--D-alanine ligase (EC 6.3.2.4). Genes: ddl (GNY06_10590, A0A845PZD2)
  2 D-alanine + ATP = D-alanyl-D-alanine + ADP + phosphate + H(+) [RHEA:11224]
Member: UDP-N-acetylmuramate dehydrogenase (EC 1.3.1.98). Genes: murB (GNY06_03620, A0A845PWN4)
  UDP-N-acetyl-alpha-D-muramate + NADP(+) = UDP-N-acetyl-3-O-(1-carboxyvinyl)-alpha-D-glucosamine + NADPH + H(+) [RHEA:12248]
Member: glutamate racemase (EC 5.1.1.3). Genes: murI (GNY06_10570, A0A845PX46)
  L-glutamate = D-glutamate [RHEA:12813]
Member: UDP-N-acetylmuramoyl-L-alanine--D-glutamate ligase (EC 6.3.2.9). Genes: murD (GNY06_13185, A0A845Q1T3)
  UDP-N-acetyl-alpha-D-muramoyl-L-alanine + D-glutamate + ATP = UDP-N-acetyl-alpha-D-muramoyl-L-alanyl-D-glutamate + ADP + phosphate + H(+) [RHEA:16429]
Member: UDP-N-acetylglucosamine 1-carboxyvinyltransferase (EC 2.5.1.7). Genes: murA (GNY06_03610, A0A845PW21)
  phosphoenolpyruvate + UDP-N-acetyl-alpha-D-glucosamine = UDP-N-acetyl-3-O-(1-carboxyvinyl)-alpha-D-glucosamine + phosphate [RHEA:18681]
Member: UDP-N-acetylmuramate--L-alanine ligase (EC 6.3.2.8). Genes: murC (GNY06_13200, A0A845PYD0)
  UDP-N-acetyl-alpha-D-muramate + L-alanine + ATP = UDP-N-acetyl-alpha-D-muramoyl-L-alanine + ADP + phosphate + H(+) [RHEA:23372]
Member: UDP-N-acetylmuramoyl-L-alanyl-D-glutamate--2,6-diaminopimelate ligase (EC 6.3.2.13). Genes: murE (GNY06_13175, A0A845Q0W4)
  UDP-N-acetyl-alpha-D-muramoyl-L-alanyl-D-glutamate + meso-2,6-diaminopimelate + ATP = UDP-N-acetyl-alpha-D-muramoyl-L-alanyl-gamma-D-glutamyl-meso-2,6-diaminopimelate + ADP + phosphate + H(+) [RHEA:23676]
Member: peptidoglycan glycosyltransferase (EC 2.4.99.28). Genes: mtgA (GNY06_09640, A0A845PYV6)
  [GlcNAc-(1->4)-Mur2Ac(oyl-L-Ala-gamma-D-Glu-L-Lys-D-Ala-D-Ala)](n)-di-trans,octa-cis-undecaprenyl diphosphate + beta-D-GlcNAc-(1->4)-Mur2Ac(oyl-L-Ala-gamma-D-Glu-L-Lys-D-Ala-D-Ala)-di-trans,octa-cis-undecaprenyl diphosphate = [GlcNAc-(1->4)-Mur2Ac(oyl-L-Ala-gamma-D-Glu-L-Lys-D-Ala-D-Ala)](n+1)-di-trans,octa-cis-undecaprenyl diphosphate + di-trans,octa-cis-undecaprenyl diphosphate + H(+) [RHEA:23708]
Member: UDP-N-acetylmuramoyl-tripeptide--D-alanyl-D-alanine ligase (EC 6.3.2.10). Genes: murF (GNY06_12295, A0A845Q0F9)
  D-alanyl-D-alanine + UDP-N-acetyl-alpha-D-muramoyl-L-alanyl-gamma-D-glutamyl-meso-2,6-diaminopimelate + ATP = UDP-N-acetyl-alpha-D-muramoyl-L-alanyl-gamma-D-glutamyl-meso-2,6-diaminopimeloyl-D-alanyl-D-alanine + ADP + phosphate + H(+) [RHEA:28374]
Member: phospho-N-acetylmuramoyl-pentapeptide-transferase (EC 2.7.8.13). Genes: mraY (GNY06_13180, A0A845PVN8)
  UDP-N-acetyl-alpha-D-muramoyl-L-alanyl-gamma-D-glutamyl-meso-2,6-diaminopimeloyl-D-alanyl-D-alanine + di-trans,octa-cis-undecaprenyl phosphate = di-trans,octa-cis-undecaprenyl diphospho-N-acetyl-alpha-D-muramoyl-L-alanyl-D-glutamyl-meso-2,6-diaminopimeloyl-D-alanyl-D-alanine + UMP [RHEA:28386]
Member: undecaprenyldiphospho-muramoylpentapeptide beta-N-acetylglucosaminyltransferase (EC 2.4.1.227). Genes: murG (GNY06_13195, A0A845PVP5)
  di-trans,octa-cis-undecaprenyl diphospho-N-acetyl-alpha-D-muramoyl-L-alanyl-D-glutamyl-meso-2,6-diaminopimeloyl-D-alanyl-D-alanine + UDP-N-acetyl-alpha-D-glucosamine = di-trans,octa-cis-undecaprenyl diphospho-[N-acetyl-alpha-D-glucosaminyl-(1->4)]-N-acetyl-alpha-D-muramoyl-L-alanyl-D-glutamyl-meso-2,6-diaminopimeloyl-D-alanyl-D-alanine + UDP + H(+) [RHEA:31227]
Other members. Genes: GNY06_12255 (A0A845Q1A7)

Pathway: peptidoglycan biosynthesis (cell wall biogenesis) in Elizabethkingia argenteiflava.
